One subsystem of 71388.4 (emmamglass/ProbioticsAndWomensHealth), a genome-scale metabolic model of Vibrio halioticoli: 3 reactions and 4 genes.
The model file names no subsystems; reactions are grouped by the subsystem or pathway that their identifiers have in BiGG, VMH, KEGG or MetaCyc, so a group may be only a fragment of its pathway.
Gene identifiers with a prefix, such as vbr:A6E01_12780, appear to be sequence matches in KEGG and can belong to other species.

reaction | equation | compartment | EC | gene rule | PMID
R08911 | Butirosin B <=> Butirosin A | cytosol | 5.1.3.- | ag:BAE07070 | -
FMNH2:NAD+ oxidoreductase | FMNH2 + NAD <=> NADH + FMN + H+ | cytosol | 1.5.1.-, 1.5.1.29, 1.5.1.39 | vbr:A6E01_12780 | -
FMN reductase | NADPH + FMN + H+ <=> NADP + FMNH2 | cytosol | 1.5.1.-, 1.5.1.29, 1.5.1.38 | vbr:A6E01_16885 or mets:DK389_31105 | -

Genes: vbr:A6E01_12780, vbr:A6E01_16885, mets:DK389_31105, ag:BAE07070

Subsystem: Butirosin and neomycin biosynthesis